One subsystem of Afu_draft (panAsp-GEM), a genome-scale metabolic model of Aspergillus fumigatus: 3 reactions and 10 genes.
The model file names no subsystems; reactions are grouped by the subsystem or pathway that their identifiers have in BiGG, VMH, KEGG or MetaCyc, so a group may be only a fragment of its pathway.

- H2O + acrylamide -> NH3 + acrylate in the cytoplasm. amidase (EC 3.5.1.4), encoded by cluster_1901 or cluster_2784 or cluster_4183 or cluster_4688 or cluster_4904 or cluster_5332 or cluster_5858 or cluster_971. Rhea 34370; KEGG R05551.
- NH3 + phenylacetate -> 2 H2O + phenylacetonitrile in the cytoplasm. phenylacetonitrile aminohydrolase (EC 3.5.5.1), encoded by cluster_11552 or cluster_1347. KEGG R07855.
- NH3 + phenylacetate -> 2 H2O + phenylacetonitrile in the mitochondrion. phenylacetonitrile aminohydrolase (EC 3.5.5.1), encoded by cluster_11552 or cluster_1347. KEGG R07855.

Genes: cluster_1901, cluster_2784, cluster_4183, cluster_4688, cluster_4904, cluster_5332, cluster_5858, cluster_971, cluster_11552, cluster_1347

Subsystem: Styrene degradation